Pentose phosphate pathway - Flavobacterium azooxidireducens
KEGG pathway faz00030
Organism: Flavobacterium azooxidireducens (Prokaryotes > Bacteria > Bacteroidota > Flavobacterium)
The steps and any description are KEGG's general ones. This genome's genes are matched to them by orthology.
Class: Metabolism > Carbohydrate metabolism

The pentose phosphate pathway is a process of glucose turnover that produces NADPH as reducing equivalents and pentoses as essential parts of nucleotides. There are two different phases in the pathway. One is irreversible oxidative phase in which glucose-6P is converted to ribulose-5P by oxidative decarboxylation, and NADPH is generated. The other is reversible non-oxidative phase in which phosphorylated sugars are interconverted to generate xylulose-5P, ribulose-5P, and ribose-5P. Phosphoribosyl pyrophosphate (PRPP) formed from ribose-5P is an activated compound used in the biosynthesis of histidine and purine/pyrimidine nucleotides. This pathway map also shows the Entner-Doudoroff pathway where 6-P-gluconate is dehydrated and then cleaved into pyruvate and glyceraldehyde-3P.

Pentose phosphate pathway, non-oxidative phase, fructose-6P => ribose-5P (module M00007, complete in this genome):
1) D-Fructose 6-phosphate + D-Glyceraldehyde 3-phosphate <=> D-Erythrose 4-phosphate + D-Xylulose 5-phosphate (R01067, EC 2.2.1.1). Catalysed by transketolase: M0M57_13200, M0M57_13205.
2) D-Erythrose 4-phosphate + D-Fructose 6-phosphate <=> Sedoheptulose 7-phosphate + D-Glyceraldehyde 3-phosphate. Sedoheptulose 7-phosphate + D-Glyceraldehyde 3-phosphate <=> D-Erythrose 4-phosphate + D-Fructose 6-phosphate (R08575, EC 2.2.1.2). Catalysed by transaldolase: fsa (M0M57_16405).
3) Sedoheptulose 7-phosphate + D-Glyceraldehyde 3-phosphate <=> D-Ribose 5-phosphate + D-Xylulose 5-phosphate (R01641, EC 2.2.1.1). Catalysed by transketolase: M0M57_13200, M0M57_13205.
4) D-Xylulose 5-phosphate <=> D-Ribulose 5-phosphate. D-Ribulose 5-phosphate <=> D-Xylulose 5-phosphate (R01529, EC 5.1.3.1). Catalysed by ribulose-phosphate 3-epimerase: rpe (M0M57_03485).
5) D-Ribulose 5-phosphate <=> D-Ribose 5-phosphate. D-Ribose 5-phosphate <=> D-Ribulose 5-phosphate (R01056, EC 5.3.1.6). Catalysed by ribose 5-phosphate isomerase B: rpiB (M0M57_06625).

Pentose phosphate pathway (Pentose phosphate cycle) (module M00004, partly present):
1) beta-D-Glucose 6-phosphate => D-Glucono-1,5-lactone 6-phosphate. Reaction R02736 or R10907. No gene is listed for this step.
2) D-Glucono-1,5-lactone 6-phosphate => 6-Phospho-D-gluconate. Reaction R02035. No gene is listed for this step.
3) 6-Phospho-D-gluconate => D-Ribulose 5-phosphate. Reaction R01528 or R10221. No gene is listed for this step.
4) D-Ribulose 5-phosphate <=> D-Xylulose 5-phosphate. Reaction R01529 (rpe), as in step 4 of module M00007.
5) From the product of step 3: D-Ribulose 5-phosphate <=> D-Ribose 5-phosphate. Reaction R01056 (rpiB), as in step 5 of module M00007.
6) D-Ribose 5-phosphate + D-Xylulose 5-phosphate <=> Sedoheptulose 7-phosphate + D-Glyceraldehyde 3-phosphate. Reaction R01641 (M0M57_13200, M0M57_13205), as in step 3 of module M00007.
7) Sedoheptulose 7-phosphate + D-Glyceraldehyde 3-phosphate <=> D-Erythrose 4-phosphate + D-Fructose 6-phosphate. Reaction R08575 (fsa), as in step 2 of module M00007.
8) D-Erythrose 4-phosphate + D-Xylulose 5-phosphate <=> D-Fructose 6-phosphate + D-Glyceraldehyde 3-phosphate. Reaction R01067 (M0M57_13200, M0M57_13205), as in step 1 of module M00007.
9) D-Fructose 6-phosphate <=> alpha-D-Glucose 6-phosphate. alpha-D-Glucose 6-phosphate <=> D-Fructose 6-phosphate (R13199, EC 5.3.1.9). Catalysed by glucose-6-phosphate isomerase: pgi (M0M57_07215).
10) alpha-D-Glucose 6-phosphate <=> beta-D-Glucose 6-phosphate (R02739, EC 5.3.1.9). Catalysed by glucose-6-phosphate isomerase: pgi.

Formaldehyde assimilation, ribulose monophosphate pathway (module M00345, partly present):
1) D-Ribulose 5-phosphate + Formaldehyde <=> D-arabino-Hex-3-ulose 6-phosphate. Reaction R05338. No gene is listed for this step.
2) D-arabino-Hex-3-ulose 6-phosphate <=> D-Fructose 6-phosphate. Reaction R05339. No gene is listed for this step.
3) D-Fructose 6-phosphate => D-Fructose 1,6-bisphosphate. ATP + D-Fructose 6-phosphate <=> ADP + D-Fructose 1,6-bisphosphate (R00756, EC 2.7.1.11). Catalysed by 6-phosphofructokinase 1: pfkA (M0M57_16110).
4) D-Fructose 1,6-bisphosphate <=> D-Glyceraldehyde 3-phosphate. D-Fructose 1,6-bisphosphate <=> Glycerone phosphate + D-Glyceraldehyde 3-phosphate (R01068, EC 4.1.2.13). Catalysed by fructose-bisphosphate aldolase, class II: fbaA (M0M57_09260).

Further reactions:
- 2-Dehydro-3-deoxy-6-phospho-D-gluconate <=> D-Glyceraldehyde 3-phosphate + Pyruvate (R05605, EC 4.1.2.14). Catalysed by 2-dehydro-3-deoxyphosphogluconate aldolase / (4S)-4-hydroxy-2-oxoglutarate aldolase: M0M57_14545.
- D-Ribose 5-phosphate <=> 5-Phospho-alpha-D-ribose 1-diphosphate. ATP + D-Ribose 5-phosphate <=> AMP + 5-Phospho-alpha-D-ribose 1-diphosphate (R01049, EC 2.7.6.1). Catalysed by ribose-phosphate pyrophosphokinase: M0M57_08065.
- 2-Dehydro-3-deoxy-D-gluconate => 2-Dehydro-3-deoxy-6-phospho-D-gluconate. ATP + 2-Dehydro-3-deoxy-D-gluconate <=> ADP + 2-Dehydro-3-deoxy-6-phospho-D-gluconate (R01541, EC 2.7.1.45). Catalysed by 2-dehydro-3-deoxygluconokinase: M0M57_14530, M0M57_14535.
- D-Fructose 1,6-bisphosphate => D-Fructose 6-phosphate. D-Fructose 1,6-bisphosphate + H2O <=> D-Fructose 6-phosphate + Orthophosphate (R00762, EC 3.1.3.11). Catalysed by fructose-1,6-bisphosphatase I: fbp (M0M57_07875).
- alpha-D-Glucose 6-phosphate <=> beta-D-Fructose 6-phosphate (R02740, EC 5.3.1.9). Catalysed by glucose-6-phosphate isomerase: pgi.
- 2-Deoxy-D-ribose 5-phosphate <=> D-Glyceraldehyde 3-phosphate. 2-Deoxy-D-ribose 5-phosphate <=> D-Glyceraldehyde 3-phosphate + Acetaldehyde (R01066, EC 4.1.2.4). Catalysed by deoxyribose-phosphate aldolase: deoC (M0M57_04555).

Modules complete in this genome:
- PRPP biosynthesis, ribose-5P => PRPP (M00005)
- Pentose phosphate pathway, non-oxidative phase, fructose-6P => ribose-5P (M00007)
- Galacturonate degradation, bacteria, galacturonate => pyruvate + glyceraldehyde-3P (M00631)
